MapMan bin: Protein biosynthesis > ribosome biogenesis > small ribosomal subunit (SSU) > SSU processome > pre-40S ribosomal subunit nuclear assembly > UtpC module > assembly factor (UTP22)
Species: Populus trichocarpa
Database: MapMan bin assignment (PLAZA 5.0)
Identifier: 17.1.3.2.1.4.1
Parent bin: Protein biosynthesis > ribosome biogenesis > small ribosomal subunit (SSU) > SSU processome > pre-40S ribosomal subunit nuclear assembly > UtpC module

Genes assigned to this bin (1):
- LOC18101218 (uncharacterized LOC18101218)
